Organism: Exserohilum turcica Et28A. Proteins placed by automatic annotation (unreviewed entries).

Sub-pathway: S-adenosyl-L-methionine from L-methionine
Step 1 of 1: methionine adenosyltransferase (EC 2.5.1.6). Genes: SETTUDRAFT_164872 (R0K5B4)
  L-methionine + ATP + H2O = S-adenosyl-L-methionine + phosphate + diphosphate [RHEA:21080]

Not placed at a step:
Other members. Genes: SETTUDRAFT_21646 (R0JT85)

Pathway: S-adenosyl-L-methionine biosynthesis (amino-acid biosynthesis) in Exserohilum turcica Et28A.
